One subsystem of 2739433.3 (emmamglass/ProbioticsAndWomensHealth), a genome-scale metabolic model of Erythrobacter mangrovi: 30 reactions and 33 genes.
The model file names no subsystems; reactions are grouped by the subsystem or pathway that their identifiers have in BiGG, VMH, KEGG or MetaCyc, so a group may be only a fragment of its pathway.
Identifiers like emv:HQR01_05690 are KEGG genes, often of other species, which seem to stand in for this genome's matching genes.

1. RXN-10642, EC 4.1.1.37
   UroporphyrinogenI + 4 H+ → CoproporphyrinogenI + 4 CO2  (cytosol)
   Genes: emv:HQR01_05690

2. FCLT, EC 4.99.1.1
   Protoporphyrin + Fe2+ ⇌ Heme + 2 H+  (cytosol)
   Genes: emv:HQR01_14110

3. Heme O Biosynthesis, EC 2.5.1.-
   H2O + Heme + Farnesyldiphosphate ⇌ hemeO + PPi + H+  (cytosol)
   Genes: emv:HQR01_00290

4. Precorrin 5 <=> Precorrin 6X, EC 2.1.1.152
   Precorrin 5 + H2O + S-Adenosyl-L-methionine ⇌ Precorrin 6A + S-Adenosyl-homocysteine + Acetate + 2 H+  (cytosol)
   Genes: mbry:B1812_16085

5. Uroporphyrinogen Methyltransferase, EC 2.1.1.107
   2 S-Adenosyl-L-methionine + UroporphyrinogenIII ⇌ Precorrin 2 + 2 S-Adenosyl-homocysteine + H+  (cytosol)
   Genes: emv:HQR01_12900 or emv:HQR01_01310 or emv:HQR01_01115

6. S-Adenosyl-L-Methionine:Cobalt-Precorrin-5B (C1)-Methyltransferase, EC 2.1.1.195
   Cobalt-precorrin 5B + S-Adenosyl-L-methionine ⇌ Cobalt-precorrin 6 + S-Adenosyl-homocysteine + H+  (cytosol)
   Genes: pth:PTH_0951

7. S-Adenosyl-L-methionine:uroporphyrin-III C-methyltransferase, EC 1.3.1.76
   NAD + Precorrin 2 ⇌ Sirohydrochlorin + NADH + 2 H+  (cytosol)
   Genes: emv:HQR01_01115

8. Sirohydrochlorin Ferrochelatase, EC 4.99.1.4
   Sirohydrochlorin + Fe2+ ⇌ Siroheme + 2 H+  (cytosol)
   Genes: emv:HQR01_01115

9. Anaerobic Cobalt Chelatase, EC 4.99.1.3
   Co2+ + Sirohydrochlorin ⇌ Cobalt-precorrin 2 + 2 H+  (cytosol)
   Genes: kal:KALB_1452

10. adenosylcobinamide amidohydrolase, EC 3.5.1.90
   1-Aminopropan-2-ol + Adenosylcobyric acid ⇌ Adenosyl cobinamide + H2O  (cytosol)
   Genes: sesp:BN6_28070

11. ATP:cobinamide Cobeta-adenosyltransferase, EC 2.5.1.17
   Cobinamide + ATP ⇌ Triphosphate + Adenosyl cobinamide  (cytosol)
   Genes: emv:HQR01_06620 or hau:Haur_1060

12. ATP:cob(I)yrinic acid-a,c-diamide Cobeta-adenosyltransferase, EC 2.5.1.17
   Cob(I)yrinate diamide + ATP ⇌ Adenosyl cobyrinate diamide + Triphosphate  (cytosol)
   Genes: emv:HQR01_06620 or hau:Haur_1060

13. Atp:Cob(I)Alamin Co-Beta-Adenosyltransferase, EC 2.5.1.17
   Cbl + ATP ⇌ Calomide + Triphosphate  (cytosol)
   Genes: emv:HQR01_06620 or hau:Haur_1060

14. RXN-5285, EC 1.3.1.33
   Divinylprotochlorophyllide + NADPH + H+ ⇌ Divinyl chlorophyllide a + NADP  (cytosol)
   Genes: cgc:Cyagr_2400 or cyi:CBM981_2422

15. Chlorophyllide-a:NADP+ 7,8-oxidoreductase, EC 1.3.1.33
   Chlorophyllide + NADP ⇌ Protochlorophyllide + NADPH + H+  (cytosol)
   Genes: cgc:Cyagr_2400 or cyi:CBM981_2422

16. (S)-4-Amino-5-oxopentanoate 4,5-aminomutase, EC 5.4.3.8
   L-Glutamate1-semialdehyde ⇌ 5-Aminolevulinate  (cytosol)
   Genes: nfa:NFA_14400 or emv:HQR01_08185

17. 5-Aminolevulinate hydro-lyase(adding 5-aminolevulinate and, EC 4.2.1.24
   2 5-Aminolevulinate → Porphobilinogen + 2 H2O + H+  (cytosol)
   Genes: emv:HQR01_05805

18. (4-[2-carboxyethyl]-3-[carboxymethyl]pyrrol-2-yl)methyltransferase (hydrolysing), EC 2.5.1.61, 4.3.1.8
   H2O + 4 Porphobilinogen → 4 NH3 + Hydroxymethylbilane  (cytosol)
   Genes: emv:HQR01_14420

19. Hydroxymethylbilane hydro-lyase(cyclizing), EC 4.2.1.75
   Hydroxymethylbilane ⇌ H2O + UroporphyrinogenIII  (cytosol)
   Genes: emv:HQR01_14425 or eda:GWR55_09370

20. Uroporphyrinogen Iii Decarboxylase, EC 4.1.1.37
   UroporphyrinogenIII + 4 H+ → CoproporphyrinogenIII + 4 CO2  (cytosol)
   Genes: emv:HQR01_05690

21. Coproporphyrinogen-Iii:S-Adenosyl-L-Methionine Oxidoreductase(Decarboxylating), EC 1.3.98.3, 1.3.99.22
   2 S-Adenosyl-L-methionine + CoproporphyrinogenIII ⇌ ProtoporphyrinogenIX + 2 CO2 + 2 L-Methionine + 2 5'-Deoxyadenosine  (cytosol)
   Genes: emv:HQR01_12550 or dsf:UWK_01114

22. Coproporphyrinogen Iii Oxidase, EC 1.3.3.3
   O2 + 2 H+ + CoproporphyrinogenIII → 2 H2O + 2 CO2 + ProtoporphyrinogenIX  (cytosol)
   Genes: emv:HQR01_03270

23. Hydrogenobyrinic-Acid-A,C-Diamide:Cobalt Cobalt-Ligase (Adp-Forming), EC 6.6.1.2
   Co2+ + Hydrogenobyrinate diamide + H2O + ATP ⇌ Cob(II)yrinate diamide + ADP + Phosphate + 5 H+  (cytosol)
   Genes: emv:HQR01_00355 or emv:HQR01_02360

24. cob(II)yrinic acid-a,c-diamide:FMN oxidoreductase, EC 1.16.8.1
   FMNH2 + 2 Cob(II)yrinate diamide ⇌ FMN + 2 H+ + 2 Cob(I)yrinate diamide  (cytosol)
   Genes: emv:HQR01_12595

25. Magnesium-protoporphyrin IX chelatase, EC 6.6.1.1
   Mg + H2O + ATP + Protoporphyrin ⇌ Mg-protoporphyrin IX + ADP + Phosphate + 3 H+  (cytosol)
   Genes: mtea:DK419_05080

26. CobT, EC 2.4.2.21
   Dimethylbenzimidazole + Nicotinate ribonucleotide ⇌ H+ + Niacin + alpha-Ribazole 5'-phosphate  (cytosol)
   Genes: bpsa:BBU_1201 or haxi:HAALTHF_42550n

27. alpha-ribazole 5-phosphate phosphatase, EC 3.1.3.73
   alpha-Ribazole 5'-phosphate + H2O → alpha-Ribazole + Phosphate  (cytosol)
   Genes: kre:GWK63_00375

28. 3-vinylbacteriochlorophyllide-a:ferredoxin oxidoreductase
   2 H+ + Chlorophyllide + Reducedferredoxin ⇌ 2-deacetyl-2-vinyl bacteriochlorophyllide a + Oxidizedferredoxin  (cytosol)
   Genes: meti:DK427_17895

29. 3-hydroxyethylbacteriochlorophyllide-a:ferredoxin oxidoreductase
   2-devinyl-2-hydroxyethylchlorophyllide a + 2 H+ + Reducedferredoxin ⇌ 3-Hydroxyethylbacteriochlorophyllide a + Oxidizedferredoxin  (cytosol)
   Genes: meti:DK427_17895

30. Ferroxidase, Iron Ii:Oxygen Oxidoreductase, EC 1.16.3.1
   O2 + 4 H+ + 4 Fe2+ ⇌ 4 fe3 + 2 H2O  (cytosol)
   Genes: emv:HQR01_11965 or dvn:HQ394_11640

Subsystem: Porphyrin and chlorophyll metabolism